# Histidine metabolism - Amycolatopsis bartoniae
KEGG pathway abar00340
Organism: Amycolatopsis bartoniae (Prokaryotes > Bacteria > Actinomycetota > Amycolatopsis)
Genes are placed on KEGG's reference pathway by orthology. The organism may not use every step.
Class: Metabolism > Amino acid metabolism

[Histidine biosynthesis, PRPP => histidine (module M00026, complete in this genome)]
1. 5-Phospho-alpha-D-ribose 1-diphosphate <=> 1-(5-Phospho-D-ribosyl)-ATP. 1-(5-Phospho-D-ribosyl)-ATP + Diphosphate <=> ATP + 5-Phospho-alpha-D-ribose 1-diphosphate (R01071, EC 2.4.2.17). Catalysed by ATP phosphoribosyltransferase: hisG (AMYBAR_002866).
2. 1-(5-Phospho-D-ribosyl)-ATP => Phosphoribosyl-AMP. 1-(5-Phospho-D-ribosyl)-ATP + H2O <=> Phosphoribosyl-AMP + Diphosphate (R04035, EC 3.6.1.31). Catalysed by phosphoribosyl-ATP pyrophosphohydrolase: AMYBAR_002865.
3. Phosphoribosyl-AMP => 5-(5-Phospho-D-ribosylaminoformimino)-1-(5-phosphoribosyl)-imidazole-4-carboxamide. Phosphoribosyl-AMP + H2O <=> 5-(5-Phospho-D-ribosylaminoformimino)-1-(5-phosphoribosyl)-imidazole-4-carboxamide (R04037, EC 3.5.4.19). Catalysed by phosphoribosyl-AMP cyclohydrolase: hisI (AMYBAR_005811).
4. 5-(5-Phospho-D-ribosylaminoformimino)-1-(5-phosphoribosyl)-imidazole-4-carboxamide <=> N-(5'-Phospho-D-1'-ribulosylformimino)-5-amino-1-(5''-phospho-D-ribosyl)-4-imidazolecarboxamide (R04640, EC 5.3.1.16). Catalysed by phosphoribosyl isomerase A: priA (AMYBAR_005812).
5. N-(5'-Phospho-D-1'-ribulosylformimino)-5-amino-1-(5''-phospho-D-ribosyl)-4-imidazolecarboxamide => D-erythro-1-(Imidazol-4-yl)glycerol 3-phosphate. N-(5'-Phospho-D-1'-ribulosylformimino)-5-amino-1-(5''-phospho-D-ribosyl)-4-imidazolecarboxamide + L-Glutamine <=> D-erythro-1-(Imidazol-4-yl)glycerol 3-phosphate + 1-(5'-Phosphoribosyl)-5-amino-4-imidazolecarboxamide + L-Glutamate (R04558, EC 4.3.2.10). Catalysed by imidazole glycerol-phosphate synthase subunit HisF: hisF (AMYBAR_005809); imidazole glycerol-phosphate synthase subunit HisH: hisH (AMYBAR_005813).
6. D-erythro-1-(Imidazol-4-yl)glycerol 3-phosphate => 3-(Imidazol-4-yl)-2-oxopropyl phosphate. D-erythro-1-(Imidazol-4-yl)glycerol 3-phosphate <=> 3-(Imidazol-4-yl)-2-oxopropyl phosphate + H2O (R03457, EC 4.2.1.19). Catalysed by imidazoleglycerol-phosphate dehydratase: hisB (AMYBAR_005822).
7. 3-(Imidazol-4-yl)-2-oxopropyl phosphate <=> L-Histidinol phosphate. L-Histidinol phosphate + 2-Oxoglutarate <=> 3-(Imidazol-4-yl)-2-oxopropyl phosphate + L-Glutamate (R03243, EC 2.6.1.9). Catalysed by histidinol-phosphate aminotransferase: hisC (AMYBAR_000234), AMYBAR_005823, cobC (AMYBAR_006076), hisC (AMYBAR_006639).
8. L-Histidinol phosphate => L-Histidinol. L-Histidinol phosphate + H2O <=> L-Histidinol + Orthophosphate (R03013, EC 3.1.3.15). Catalysed by histidinol-phosphatase: hisN (AMYBAR_000900).
9. L-Histidinol => L-Histidinal. L-Histidinol + NAD+ <=> L-Histidinal + NADH + H+ (R03012, EC 1.1.1.23). Catalysed by histidinol dehydrogenase: hisD (AMYBAR_005824).
10. L-Histidinal => L-Histidine. L-Histidinal + H2O + NAD+ <=> L-Histidine + NADH + H+ (R01163, EC 1.1.1.23). Catalysed by histidinol dehydrogenase: hisD.

[Ergothioneine biosynthesis, bacteria, histidine => ergothioneine (module M01062, partly present)]
1. L-Glutamate + L-Cysteine => gamma-L-Glutamyl-L-cysteine. ATP + L-Glutamate + L-Cysteine <=> ADP + Orthophosphate + gamma-L-Glutamyl-L-cysteine (R00894, EC 6.3.2.2). Catalysed by glutamate---cysteine ligase: AMYBAR_002811.
2. New starting compound: L-Histidine => Hercynine. L-Histidine + 3 S-Adenosyl-L-methionine + H+ <=> Hercynine + 3 S-Adenosyl-L-homocysteine (R01169, EC 2.1.1.44). Catalysed by L-histidine Nalpha-methyltransferase: egtD (AMYBAR_002814).
3. gamma-L-Glutamyl-L-cysteine + Hercynine => gamma-L-Glutamyl-S-(hercyn-2-yl)-L-cysteine S-oxide. Hercynine + gamma-L-Glutamyl-L-cysteine + Oxygen <=> gamma-L-Glutamyl-S-(hercyn-2-yl)-L-cysteine S-oxide + H2O (R11013, EC 1.14.99.50). Catalysed by gamma-glutamyl hercynylcysteine S-oxide synthase: egtB (AMYBAR_002812).
4. gamma-L-Glutamyl-S-(hercyn-2-yl)-L-cysteine S-oxide => S-(Hercyn-2-yl)-L-cysteine S-oxide. gamma-L-Glutamyl-S-(hercyn-2-yl)-L-cysteine S-oxide + H2O <=> S-(Hercyn-2-yl)-L-cysteine S-oxide + L-Glutamate (R11021, EC 3.5.1.118). Catalysed by gamma-glutamyl hercynylcysteine S-oxide hydrolase: egtC (AMYBAR_002813).
5. S-(Hercyn-2-yl)-L-cysteine S-oxide => Ergothioneine. Reaction R11023. No gene is listed for this step.

[Histidine degradation, histidine => N-formiminoglutamate => glutamate (module M00045, partly present)]
1. L-Histidine => Urocanate. L-Histidine <=> Urocanate + Ammonia (R01168, EC 4.3.1.3). Catalysed by histidine ammonia-lyase: hutH (AMYBAR_001139), AMYBAR_001402.
2. Urocanate => 4-Imidazolone-5-propanoate. 4-Imidazolone-5-propanoate <=> Urocanate + H2O (R02914, EC 4.2.1.49). Catalysed by urocanate hydratase: AMYBAR_001140.
3. 4-Imidazolone-5-propanoate => N-Formimino-L-glutamate. 4-Imidazolone-5-propanoate + H2O <=> N-Formimino-L-glutamate (R02288, EC 3.5.2.7). Catalysed by imidazolonepropionase: hutI (AMYBAR_001143).
4. N-Formimino-L-glutamate => N-Formyl-L-glutamate. Reaction R02286. No gene is listed for this step.
5. N-Formyl-L-glutamate => L-Glutamate. Reaction R00525. No gene is listed for this step.

[Further reactions]
- Imidazole-4-acetaldehyde => Imidazole-4-acetate. Imidazole-4-acetaldehyde + NAD+ + H2O <=> Imidazole-4-acetate + NADH + H+ (R04065, EC 1.2.1.3). Catalysed by aldehyde dehydrogenase (NAD+): AMYBAR_000807, AMYBAR_002411, AMYBAR_002605, AMYBAR_003103, AMYBAR_003888, AMYBAR_003962, AMYBAR_004036, AMYBAR_004723, AMYBAR_005692.

[Modules complete in this genome]
- Histidine biosynthesis, PRPP => histidine (M00026)
